L-proline biosynthesis in Apilactobacillus ozensis DSM 23829 = JCM 17196

Class: Amino-acid biosynthesis. Proteins placed by automatic annotation (unreviewed entries).

Sub-pathway: L-proline from L-glutamate 5-semialdehyde
Step 1 of 1: pyrroline-5-carboxylate reductase (EC 1.5.1.2). Genes: proC (FD06_GL001088, A0A0R2AS83)
  L-proline + NAD(+) = (S)-1-pyrroline-5-carboxylate + NADH + 2 H(+) [RHEA:14105]
  L-proline + NADP(+) = (S)-1-pyrroline-5-carboxylate + NADPH + 2 H(+) [RHEA:14109]
